Lelliottia_amnigena_S47_bc47__testmultiplegenomes_RAST_fbamodel_SEED_model (TheMEMOLab/SalmonMicrobialGenomeAtlas_SMGA): D-Glutamine and D-glutamate metabolism
Organism: Lelliottia amnigena
3 reactions and 5 genes.
The model file names no subsystems; reactions are grouped by the subsystem or pathway that their identifiers have in BiGG, VMH, KEGG or MetaCyc, so a group may be only a fragment of its pathway.

reaction | equation | compartment | EC | gene rule | PMID
UDP-N-acetylmuramate:L-alanine ligase (ADP-forming) | ATP + L-Alanine + UDP-MurNAc => ADP + Phosphate + H+ + UDP-N-acetylmuramoyl-L-alanine | cytosol_0 | 6.3.2.8 | Lelliottia_amnigena_S47_bc47__testmultiplegenomes.RAST.CDS.3110 or Lelliottia_amnigena_S47_bc47__testmultiplegenomes.RAST.CDS.3109 or Lelliottia_amnigena_S47_bc47__testmultiplegenomes.RAST.CDS.3108 | -
UDP-N-acetylmuramoyl-L-alanine:D-glutamate ligase(ADP-forming) | ATP + D-Glutamate + UDP-N-acetylmuramoyl-L-alanine => ADP + Phosphate + H+ + UDP-N-acetylmuramoyl-L-alanyl-D-glutamate | cytosol_0 | 6.3.2.9 | Lelliottia_amnigena_S47_bc47__testmultiplegenomes.RAST.CDS.3113 | -
glutamate racemase | L-Glutamate <=> D-Glutamate | cytosol_0 | 5.1.1.3 | Lelliottia_amnigena_S47_bc47__testmultiplegenomes.RAST.CDS.4060 | -

Genes: Lelliottia_amnigena_S47_bc47__testmultiplegenomes.RAST.CDS.3110, Lelliottia_amnigena_S47_bc47__testmultiplegenomes.RAST.CDS.3109, Lelliottia_amnigena_S47_bc47__testmultiplegenomes.RAST.CDS.3108, Lelliottia_amnigena_S47_bc47__testmultiplegenomes.RAST.CDS.3113, Lelliottia_amnigena_S47_bc47__testmultiplegenomes.RAST.CDS.4060